A KEGG organism pathway
Organism: Chrysoperla carnea (Eukaryotes > Animals > Insects > other Insecta)
Projected from a reference pathway through KEGG orthologs, so not all of it need apply to this organism.

[Genes]
mRpS2 (123305554): 28S ribosomal protein S2, mitochondrial [K02967]
mRpS5 (123293263): 28S ribosomal protein S5, mitochondrial [K02988]
mRpS6 (123295807): probable 28S ribosomal protein S6, mitochondrial [K02990]
mRpS7 (123294553): 28S ribosomal protein S7, mitochondrial [K02992]
mRpS9 (123294635): 28S ribosomal protein S9, mitochondrial [K02996]
mRpS10 (123300613): 28S ribosomal protein S10, mitochondrial [K02946]
mRpS11 (123301366): 28S ribosomal protein S11, mitochondrial [K02948]
123292019: 40S ribosomal protein S12, mitochondrial [K02950]
mRpS14 (123293449): 28S ribosomal protein S14, mitochondrial [K02954]
bonsai (123291640): 28S ribosomal protein S15, mitochondrial [K02956]
mRpS16 (123301632): probable 28S ribosomal protein S16, mitochondrial [K02959]
mRpS17 (123298395): 28S ribosomal protein S17, mitochondrial [K02961]
mRpS18C (123305406): 28S ribosomal protein S18c, mitochondrial [K02963]
mRpS18A (123300000): 39S ribosomal protein S18a, mitochondrial [K02963]
mRpS21 (123301640): 28S ribosomal protein S21, mitochondrial [K02970]
RpS2 (123299019): 40S ribosomal protein S2 [K02981]
RpS3 (123298096): 40S ribosomal protein S3-A [K02985]
RpS3A (123301816): 40S ribosomal protein S3a [K02984]
RpS4 (123305887): 40S ribosomal protein S4 [K02987]
123295385: 40S ribosomal protein S5 [K02989]
RpS6 (123294213): 40S ribosomal protein S6 [K02991]
RpS7 (123296504): 40S ribosomal protein S7 [K02993]
RpS8 (123291836): 40S ribosomal protein S8 [K02995]
RpS9 (123294528): 40S ribosomal protein S9 [K02997]
123297488: 40S ribosomal protein S10-like [K02947]
RpS11 (123298598): 40S ribosomal protein S11 isoform X1 [K02949]
RpS12 (123290901): 40S ribosomal protein S12 [K02951]
RpS13 (123301782): 40S ribosomal protein S13 [K02953]
123300867: 40S ribosomal protein S14a [K02955]
RpS15 (123297281): 40S ribosomal protein S15 [K02958]
123294606: 40S ribosomal protein S15Aa [K02957]
RpS16 (123301804): 40S ribosomal protein S16 [K02960]
RpS17 (123301510): 40S ribosomal protein S17 [K02962]
RpS18 (123299370): 40S ribosomal protein S18 isoform X1 [K02964]
RpS19a (123299012): 40S ribosomal protein S19a [K02966]
RpS20 (123305378): 40S ribosomal protein S20 [K02969]
RpS21 (123295598): 40S ribosomal protein S21 [K02971]
RpS23 (123291716): 40S ribosomal protein S23 [K02973]
RpS24 (123299117): 40S ribosomal protein S24 [K02974]
RpS25 (123292248): 40S ribosomal protein S25 [K02975]
RpS26 (123301635): 40S ribosomal protein S26 [K02976]
RpS27 (123300251): 40S ribosomal protein S27 [K02978]
RpS27A (123299867): ubiquitin-40S ribosomal protein S27a [K02977]
RpS28b (123299172): 40S ribosomal protein S28 [K02979]
RpS29 (123292053): 40S ribosomal protein S29 [K02980]
RpS30 (123299925): uncharacterized protein LOC123299925 [K02983]
sta (123297002): 40S ribosomal protein SA [K02998]
123295874: 50S ribosomal protein L1 [K02863]
mRpL1 (123292421): 50S ribosomal protein L1 [K02863]
mRpL2 (123293538): 39S ribosomal protein L2, mitochondrial [K02886]
123295223: 39S ribosomal protein L3, mitochondrial-like [K02906]
123295274: 39S ribosomal protein L3, mitochondrial-like [K02906]
mRpL4 (123295334): 39S ribosomal protein L4, mitochondrial [K02926]
mRpL12 (123295676): 39S ribosomal protein L12, mitochondrial [K02935]
123295882: 50S ribosomal protein L7/L12 [K02935]
mRpL9 (123293285): 39S ribosomal protein L9, mitochondrial [K02939]
mRpL10 (123305569): 39S ribosomal protein L10, mitochondrial [K02864]
mRpL11 (123293354): 39S ribosomal protein L11, mitochondrial [K02867]
mRpL13 (123297543): 39S ribosomal protein L13, mitochondrial [K02871]
mRpL14 (123299011): 39S ribosomal protein L14, mitochondrial [K02874]
mRpL15 (123305255): 39S ribosomal protein L15, mitochondrial [K02876]
mRpL16 (123295620): 39S ribosomal protein L16, mitochondrial [K02878]
mRpL17 (123293377): 39S ribosomal protein L17, mitochondrial [K02879]
mRpL18 (123301800): 39S ribosomal protein L18, mitochondrial [K02881]
mRpL19 (123295555): 39S ribosomal protein L19, mitochondrial [K02884]
mRpL20 (123305444): 39S ribosomal protein L20, mitochondrial [K02887]
mRpL21 (123298125): 39S ribosomal protein L21, mitochondrial [K02888]
mRpL22 (123298296): 39S ribosomal protein L22, mitochondrial [K02890]
mRpL23 (123299147): probable 39S ribosomal protein L23, mitochondrial [K02892]
mRpL24 (123298047): probable 39S ribosomal protein L24, mitochondrial [K02895]
mRpL27 (123295391): 50S ribosomal protein L27 [K02899]
mRpL28 (123293541): 39S ribosomal protein L28, mitochondrial [K02902]
mRpL30 (123294074): 39S ribosomal protein L30, mitochondrial [K02907]
mRpL32 (123291053): 39S ribosomal protein L32, mitochondrial [K02911]
mRpL33 (123293699): 39S ribosomal protein L33, mitochondrial [K02913]
mRpL34 (123293694): uncharacterized protein LOC123293694 [K02914]
mRpL35 (123297553): 39S ribosomal protein L35, mitochondrial [K02916]
mRpL36 (123298390): uncharacterized protein LOC123298390 [K02919]
RpL3 (123296788): 60S ribosomal protein L3 [K02925]
RpL4 (123300550): 60S ribosomal protein L4 [K02930]
RpL5 (123293169): 60S ribosomal protein L5 [K02932]
RpL6 (123300256): 60S ribosomal protein L6 [K02934]
RpL7 (123298236): 60S ribosomal protein L7 [K02937]
RpL7A (123294281): 60S ribosomal protein L7a [K02936]
RpL8 (123290513): 60S ribosomal protein L8 [K02938]
RpL9 (123301740): 60S ribosomal protein L9 [K02940]
RpL10 (123296890): 60S ribosomal protein L10 [K02866]
RpL10Ab (123293367): 60S ribosomal protein L10a [K02865]
RpL11 (123301778): 60S ribosomal protein L11 [K02868]
RpL12 (123298248): 60S ribosomal protein L12 [K02870]
RpL13 (123302093): 60S ribosomal protein L13 [K02873]
123301240: 60S ribosomal protein L13-like [K02873]
RpL13A (123305663): 60S ribosomal protein L13a [K02872]
RpL14 (123294849): 60S ribosomal protein L14 [K02875]
RpL15 (123292470): 60S ribosomal protein L15 [K02877]
RpL17 (123293368): 60S ribosomal protein L17 [K02880]
RpL18 (123297441): 60S ribosomal protein L18 [K02883]
RpL18A (123299599): 60S ribosomal protein L18a [K02882]
123301754: 60S ribosomal protein L19-like [K02885]
RpL19 (123302088): 60S ribosomal protein L19 [K02885]
RpL21 (123292015): 60S ribosomal protein L21 [K02889]
123301117: 60S ribosomal protein L22-like [K02891]
RpL23 (123299949): 60S ribosomal protein L23 [K02894]
RpL24 (123292000): 60S ribosomal protein L24 [K02896]
RpL24-like (123299999): probable ribosome biogenesis protein RLP24 [K02896]
RpL26 (123299746): 60S ribosomal protein L26 [K02898]
RpL27 (123294903): 60S ribosomal protein L27 [K02901]
123297327: 60S ribosomal protein L27a-like [K02900]
123297573: 60S ribosomal protein L27a-like [K02900]
RpL28 (123296639): 60S ribosomal protein L28 [K02903]
RpL29 (123301720): 60S ribosomal protein L29-1 [K02905]
RpL30 (123293224): 60S ribosomal protein L30 [K02908]
RpL31 (123292219): 60S ribosomal protein L31 [K02910]
RpL32 (123305376): 60S ribosomal protein L32 [K02912]
123300050: 60S ribosomal protein L34-like [K02915]
RpL35 (123304944): 60S ribosomal protein L35 [K02918]
RpL35A (123291930): 60S ribosomal protein L35a [K02917]
RpL36 (123292223): 60S ribosomal protein L36 [K02920]
RpL37a (123290379): 60S ribosomal protein L37 [K02922]
RpL37A (123300047): 60S ribosomal protein L37a [K02921]
RpL38 (123295586): 60S ribosomal protein L38 [K02923]
RpL39 (123298315): 60S ribosomal protein L39 [K02924]
RpL40 (123296411): ubiquitin-60S ribosomal protein L40 [K02927]
RpL36A (123294506): 60S ribosomal protein L44 [K02929]
RpLP0 (123290504): 60S acidic ribosomal protein P0 [K02941]
123305251: 60S acidic ribosomal protein P1-like [K02942]
RpLP1 (123291658): 60S acidic ribosomal protein P1 [K02942]
RpLP2 (123299873): 60S acidic ribosomal protein P2 [K02943]
123303652: small subunit ribosomal RNA [K01979]
123304599: small subunit ribosomal RNA [K01979]
123303160: small subunit ribosomal RNA [K01979]
123304482: large subunit ribosomal RNA [K01982]
123303173: large subunit ribosomal RNA [K01982]

This pathway is Ribosome - Chrysoperla carnea.
KEGG pathway ccrn03010
Class: Genetic Information Processing > Translation
